Lysosome - Mytilus californianus (California mussel)
KEGG pathway mcaf04142
Organism: Mytilus californianus (California mussel) (Eukaryotes > Animals > other Protostomes > Mollusks)
The steps and any description are KEGG's general ones. This genome's genes are matched to them by orthology.
Class: Cellular Processes > Transport and catabolism

## Genes
- 127723554: clathrin light chain B-like isoform X1 [K04645]
- 127712157: clathrin heavy chain 1 isoform X1 [K04646]
- 127705235: AP-2 complex subunit alpha-2-like isoform X1 [K11824]
- 127720345: AP-2 complex subunit mu [K11826]
- 127737646: AP-2 complex subunit sigma [K11827]
- 127698672: AP-3 complex subunit delta-1-like isoform X1 [K12396]
- 127733899: AP-3 complex subunit beta-2-like isoform X1 [K12397]
- 127728100: AP-3 complex subunit mu-2-like [K12398]
- 127731757: AP-3 complex subunit sigma-2-like isoform X1 [K12399]
- 127728484: biogenesis of lysosome-related organelles complex 1 subunit 1-like [K20185]
- 127709369: biogenesis of lysosome-related organelles complex 1 subunit 2-like [K16750]
- 127722007: biogenesis of lysosome-related organelles complex 1 subunit 6-like [K20188]
- 127729972: SNARE-associated protein Snapin-like [K20002]
- 127726395: formylglycine-generating enzyme-like [K13444; EC 1.8.3.7]
- 127734364: ceroid-lipofuscinosis neuronal protein 6 homolog [K12359]
- 127704254: N-acetylglucosamine-1-phosphotransferase subunits alpha/beta-like isoform X1 [K08239; EC 2.7.8.17]
- 127709926: N-acetylglucosamine-1-phosphotransferase subunit gamma-like [K10087]
- 127700469: N-acetylglucosamine-1-phosphodiester alpha-N-acetylglucosaminidase-like isoform X1 [K01125; EC 3.1.4.45]
- 127723924: N-acetylglucosamine-1-phosphodiester alpha-N-acetylglucosaminidase-like [K01125; EC 3.1.4.45]
- 127719359: cation-dependent mannose-6-phosphate receptor-like isoform X1 [K10089]
- 127701480: AP-1 complex subunit gamma-1-like isoform X1 [K12391]
- 127711331: AP-1 complex subunit beta-1-like isoform X1 [K12392]
- 127732565: AP-1 complex subunit mu-1 [K12393]
- 127698701: AP-1 complex subunit sigma-2-like isoform X1 [K12394]
- 127698624: AP-4 complex subunit sigma-1-like [K12403]
- 127709032: ADP-ribosylation factor-binding protein GGA2-like isoform X1 [K12404]
- 127714842: ceroid-lipofuscinosis neuronal protein 5-like [K12390]
- 127719310: battenin-like isoform X1 [K12389]
- 127712093: vacuolar protein sorting-associated protein 29 [K18467]
- 127703109: vacuolar protein sorting-associated protein 35-like [K18468]
- 127704726: vacuolar protein sorting-associated protein 26B-like [K18466]
- 127721466: ras-related protein rab7-like [K07897; EC 3.6.5.2]
- 127721806: ras-related protein rab7 [K07897; EC 3.6.5.2]
- 127719558: uncharacterized protein LOC127719558 isoform X1 [K23282]
- 127700305: V-type proton ATPase catalytic subunit A-like [K02145; EC 7.1.2.2]
- 127735984: V-type proton ATPase subunit B [K02147]
- 127704288: V-type proton ATPase subunit C 1-A-like [K02148]
- 127738614: V-type proton ATPase subunit D-like [K02149]
- 127725490: V-type proton ATPase subunit E-like [K02150]
- 127728158: V-type proton ATPase subunit F-like [K02151]
- 127729831: V-type proton ATPase subunit G 1-like [K02152]
- 127723540: V-type proton ATPase subunit H-like isoform X1 [K02144]
- 127708655: V-type proton ATPase 116 kDa subunit a 1-like isoform X1 [K02154]
- 127729598: V-type proton ATPase 116 kDa subunit a 1-like isoform X1 [K02154]
- 127732660: V-type proton ATPase 21 kDa proteolipid subunit c''-like [K03661]
- 127715589: V-type proton ATPase 16 kDa proteolipid subunit c-like [K02155]
- 127702289: V-type proton ATPase subunit d-like [K02146]
- 127734032: dmX-like protein 2 isoform X1 [K24155]
- 127702111: WD repeat-containing protein 7-like isoform X1 [K24738]
- 127718135: CD63 antigen-like [K06497]
- 127716277: vesicle-associated membrane protein 7-like [K08515]
- 127707168: ADP-ribosylation factor-like protein 8A [K07955]
- 127729204: vacuolar protein sorting-associated protein 16 homolog isoform X1 [K20180]
- 127704256: vacuolar protein sorting-associated protein 18 homolog [K20181]
- 127713005: vacuolar protein sorting-associated protein 33A-like isoform X1 [K20182]
- 127738308: vam6/Vps39-like protein [K20183]
- 127730988: vacuolar protein sorting-associated protein 41 homolog isoform X1 [K20184]
- 127735497: BLOC-1-related complex subunit 7-like [K20821]
- 127720100: serine/threonine-protein kinase mTOR-like isoform X1 [K07203; EC 2.7.11.1]
- 127709824: regulatory-associated protein of mTOR-like isoform X1 [K07204]
- 127707565: target of rapamycin complex subunit lst8-like [K08266]
- 127707704: telomere length regulation protein TEL2 homolog isoform X1 [K11137]
- 127720070: TELO2-interacting protein 1 homolog [K20403]
- 127737409: ras-related GTP-binding protein A-like [K16185]
- 127732069: ras-related GTP-binding protein C-like isoform X1 [K16186]
- 127708501: ragulator complex protein LAMTOR2-like [K20398]
- 127709487: ragulator complex protein LAMTOR3-like isoform X1 [K04370]
- 127738507: ragulator complex protein LAMTOR4-like [K20399]
- 127705298: ragulator complex protein LAMTOR5 homolog [K16344]
- 127700316: MTOR-associated protein MEAK7-like [K27947]
- 127738275: sodium-coupled neutral amino acid transporter 9-like [K14995]
- 127731153: integral membrane protein GPR155-like isoform X1 [K28455]
- 127707712: heparan-alpha-glucosaminide N-acetyltransferase-like isoform X1 [K10532; EC 2.3.1.78]
- 127709544: heparan-alpha-glucosaminide N-acetyltransferase-like [K10532; EC 2.3.1.78]
- 127731180: heparan-alpha-glucosaminide N-acetyltransferase-like [K10532; EC 2.3.1.78]
- 127737427: mucolipin-3-like [K04994]
- 127728697: natural resistance-associated macrophage protein 2-like isoform X1 [K21398]
- 127731183: natural resistance-associated macrophage protein 2-like isoform X1 [K21398]
- 127701050: H(+)/Cl(-) exchange transporter 7-like isoform X1 [K05016]
- 127709700: H(+)/Cl(-) exchange transporter 7-like isoform X1 [K05016]
- 127709701: H(+)/Cl(-) exchange transporter 7-like isoform X1 [K05016]
- 127713039: two pore channel protein 1-like isoform X1 [K16896]
- 127724872: two pore channel protein 2-like [K14077]
- 127732185: NPC intracellular cholesterol transporter 1-like [K12385]
- 127732186: NPC intracellular cholesterol transporter 1-like [K12385]
- 127728565: ATP-binding cassette sub-family A member 2-like isoform X1 [K05642]
- 127712573: oxysterol-binding protein 1-like isoform X1 [K20456]
- 127723226: oxysterol-binding protein-related protein 1-like [K20174]
- 127717760: oxysterol-binding protein-related protein 3-like isoform X1 [K20463]
- 127714091: proton-coupled amino acid transporter 4-like isoform X1 [K14209]
- 127714093: proton-coupled amino acid transporter 4-like isoform X1 [K14209]
- 127709209: solute carrier family 15 member 4-like [K14638]
- 127709210: uncharacterized protein LOC127709210 [K14638]
- 127709217: solute carrier family 15 member 4-like [K14638]
- 127709525: solute carrier family 15 member 4-like [K14638]
- 127712612: solute carrier family 15 member 4-like [K14638]
- 127732823: cystinosin-like isoform X1 [K12386]
- 127699835: sialin-like [K12301]
- 127701057: sialin-like isoform X1 [K12301]
- 127701789: uncharacterized transporter slc-17.2-like [K12301]
- 127719297: sialin-like [K12301]
- 127719298: sialin-like [K12301]
- 127720204: sialin-like [K12301]
- 127720306: sialin-like [K12301]
- 127720624: sialin-like [K12301]
- 127720628: sialin-like [K12301]
- 127720871: sialin-like [K12301]
- 127723988: sialin-like [K12301]
- 127732094: sialin-like [K12301]
- 127734180: sialin-like [K12301]
- 127712457: ABC-type oligopeptide transporter ABCB9-like [K05656]
- 127702385: lysosomal protective protein-like isoform X1 [K13289; EC 3.4.16.5]
- 127726045: cathepsin B-like [K01363; EC 3.4.22.1]
- 127707956: dipeptidyl peptidase 1-like isoform X1 [K01275; EC 3.4.14.1]
- 127706836: lysosomal aspartic protease-like isoform X1 [K01379; EC 3.4.23.5]
- 127738760: cathepsin L-like isoform X1 [K01373; EC 3.4.22.41]
- 127706766: procathepsin L-like [K01365; EC 3.4.22.15]
- 127721780: procathepsin L-like [K01365; EC 3.4.22.15]
- 127722005: procathepsin L-like [K01365; EC 3.4.22.15]
- 127722190: procathepsin L-like [K01365; EC 3.4.22.15]
- 127722191: procathepsin L-like [K01365; EC 3.4.22.15]
- 127722192: procathepsin L-like [K01365; EC 3.4.22.15]
- 127724710: procathepsin L-like [K01365; EC 3.4.22.15]
- 127725379: procathepsin L-like [K01365; EC 3.4.22.15]
- 127725382: procathepsin L-like [K01365; EC 3.4.22.15]
- 127731789: procathepsin L-like [K01365; EC 3.4.22.15]
- 127725378: procathepsin L-like [K01368; EC 3.4.22.27]
- 127721774: procathepsin L-like [K01375; EC 3.4.22.43]
- 127700317: cathepsin Z-like [K08568; EC 3.4.18.1]
- 127700318: cathepsin Z-like [K08568; EC 3.4.18.1]
- 127738605: legumain-like [K01369; EC 3.4.22.34]
- 127719467: alpha-galactosidase A-like [K01189; EC 3.2.1.22]
- 127728455: beta-galactosidase-like isoform X1 [K12309; EC 3.2.1.23]
- 127699987: lysosomal alpha-glucosidase-like isoform X1 [K12316; EC 3.2.1.20]
- 127702881: lysosomal alpha-glucosidase-like [K12316; EC 3.2.1.20]
- 127734070: lysosomal acid glucosylceramidase-like [K01201; EC 3.2.1.45]
- 127735954: lysosomal acid glucosylceramidase-like isoform X1 [K01201; EC 3.2.1.45]
- 127720295: alpha-L-iduronidase-like [K01217; EC 3.2.1.76]
- 127714304: alpha-N-acetylgalactosaminidase-like isoform X1 [K01204; EC 3.2.1.49]
- 127716492: alpha-N-acetylgalactosaminidase-like [K01204; EC 3.2.1.49]
- 127726257: alpha-N-acetylgalactosaminidase-like [K01204; EC 3.2.1.49]
- 127732872: alpha-N-acetylgalactosaminidase-like [K01204; EC 3.2.1.49]
- 127728646: alpha-N-acetylglucosaminidase-like [K01205; EC 3.2.1.50]
- 127728651: alpha-N-acetylglucosaminidase-like isoform X1 [K01205; EC 3.2.1.50]
- 127709336: galactocerebrosidase-like isoform X1 [K01202; EC 3.2.1.46]
- 127735822: galactocerebrosidase-like isoform X1 [K01202; EC 3.2.1.46]
- 127711058: beta-glucuronidase-like isoform X1 [K01195; EC 3.2.1.31]
- 127712220: beta-glucuronidase-like isoform X1 [K01195; EC 3.2.1.31]
- 127700251: alpha-L-fucosidase-like [K01206; EC 3.2.1.51]
- 127700261: alpha-L-fucosidase-like [K01206; EC 3.2.1.51]
- 127700272: alpha-L-fucosidase-like [K01206; EC 3.2.1.51]
- 127700284: alpha-L-fucosidase-like [K01206; EC 3.2.1.51]
- 127700304: alpha-L-fucosidase-like [K01206; EC 3.2.1.51]
- 127705983: alpha-L-fucosidase-like [K01206; EC 3.2.1.51]
- 127706207: alpha-L-fucosidase-like isoform X1 [K01206; EC 3.2.1.51]
- 127707421: alpha-L-fucosidase-like [K01206; EC 3.2.1.51]
- 127709249: alpha-L-fucosidase-like isoform X1 [K01206; EC 3.2.1.51]
- 127712804: alpha-L-fucosidase-like [K01206; EC 3.2.1.51]
- 127712909: alpha-L-fucosidase-like [K01206; EC 3.2.1.51]
- 127713343: alpha-L-fucosidase-like [K01206; EC 3.2.1.51]
- 127729575: alpha-L-fucosidase-like [K01206; EC 3.2.1.51]
- 127729587: alpha-L-fucosidase-like isoform X1 [K01206; EC 3.2.1.51]
- 127729599: plasma alpha-L-fucosidase-like [K01206; EC 3.2.1.51]
- 127739115: alpha-L-fucosidase-like [K01206; EC 3.2.1.51]
- 127739116: alpha-L-fucosidase-like [K01206; EC 3.2.1.51]
- 127728907: beta-hexosaminidase subunit beta-like [K12373; EC 3.2.1.52]
- 127734468: beta-hexosaminidase subunit alpha-like [K12373; EC 3.2.1.52]
- 127734820: beta-hexosaminidase subunit beta-like [K12373; EC 3.2.1.52]
- 127700022: lysosomal alpha-mannosidase-like [K12311; EC 3.2.1.24]
- 127708621: lysosomal alpha-mannosidase-like isoform X1 [K12311; EC 3.2.1.24]
- 127733777: lysosomal alpha-mannosidase-like [K12311; EC 3.2.1.24]
- 127727742: arylsulfatase B-like [K01135; EC 3.1.6.12]
- 127727743: arylsulfatase B-like [K01135; EC 3.1.6.12]
- 127728086: arylsulfatase J-like isoform X1 [K01135; EC 3.1.6.12]
- 127728521: arylsulfatase B-like [K01135; EC 3.1.6.12]
- 127728522: arylsulfatase B-like [K01135; EC 3.1.6.12]
- 127728523: arylsulfatase B-like [K01135; EC 3.1.6.12]
- 127730321: arylsulfatase J-like isoform X1 [K01135; EC 3.1.6.12]
- 127703049: N-acetylgalactosamine-6-sulfatase-like [K01132; EC 3.1.6.4]
- 127704720: N-acetylglucosamine-6-sulfatase-like [K01137; EC 3.1.6.14]
- 127726232: iduronate 2-sulfatase-like [K01136; EC 3.1.6.13]
- 127709128: N-sulphoglucosamine sulphohydrolase-like isoform X1 [K01565; EC 3.10.1.1]
- 127708241: gastric triacylglycerol lipase-like [K01052; EC 3.1.1.13]
- 127709635: gastric triacylglycerol lipase-like [K01052; EC 3.1.1.13]
- 127736480: lysosomal acid lipase/cholesteryl ester hydrolase-like [K01052; EC 3.1.1.13]
- 127701311: phospholipase A2 group XV-like [K06129; EC 3.1.1.5]
- 127701315: phospholipase A2 group XV-like [K06129; EC 3.1.1.5]
- 127701319: phospholipase A2 group XV-like [K06129; EC 3.1.1.5]
- 127701320: phospholipase A2 group XV-like [K06129; EC 3.1.1.5]
- 127729238: plancitoxin-1-like [K01158; EC 3.1.22.1]
- 127737535: tartrate-resistant acid phosphatase type 5-like [K14379; EC 3.1.3.2]
- 127712104: sphingomyelin phosphodiesterase-like isoform X1 [K12350; EC 3.1.4.12]
- 127714911: acid ceramidase-like isoform X1 [K12348; EC 3.5.1.23]
- 127714218: N(4)-(Beta-N-acetylglucosaminyl)-L-asparaginase- like isoform X1 [K01444; EC 3.5.1.26]
- 127714219: N(4)-(Beta-N-acetylglucosaminyl)-L-asparaginase- like isoform X1 [K01444; EC 3.5.1.26]
- 127716694: N(4)-(Beta-N-acetylglucosaminyl)-L-asparaginase- like [K01444; EC 3.5.1.26]
- 127734129: N(4)-(Beta-N-acetylglucosaminyl)-L-asparaginase- like isoform X1 [K01444; EC 3.5.1.26]
- 127725858: palmitoyl-protein thioesterase 1-like [K01074; EC 3.1.2.22]
- 127730762: lysosomal thioesterase PPT2-A-like [K01074; EC 3.1.2.22]
- 127729687: di-N-acetylchitobiase-like [K12310; EC 3.2.1.-]
- 127707843: lipopolysaccharide-induced tumor necrosis factor-alpha factor homolog
- 127714591: cell death-inducing p53-target protein 1 homolog
- 127714592: LITAF domain-containing protein-like isoform X1
- 127714593: lipopolysaccharide-induced tumor necrosis factor-alpha factor homolog
- 127714595: LITAF domain-containing protein-like
